Cell cycle organisation > organelle division > plastid division > peptidoglycan system > GlcNAc:UDP-N-acetylmuramic acid pentapeptide-PP-undecaprenol formation > enzyme MurG
Phyllostachys edulis, MapMan bin assignment (PLAZA 5.0)

Identifier: 13.6.1.8.3.2
Parent bin: Cell cycle organisation > organelle division > plastid division > peptidoglycan system > GlcNAc:UDP-N-acetylmuramic acid pentapeptide-PP-undecaprenol formation

Genes assigned to this bin (2):
- PH02Gene33322
- PH02Gene06096
